Pyridoxal phosphate biosynthesis in Antarcticibacterium flavum JB01H24

Genome GCF_006159205.1 (Bacteroidota); 5 of 8 orthologous groups present.

- PdxB, 4-phosphoerythronate dehydrogenase (COG1052; EC 1.1.1.290): FHG64_RS05635 (WP_139065510.1, 329 aa), FHG64_RS18250 (WP_139067723.1, 301 aa)
- dxs, Deoxyxylulose-5-phosphate synthase (COG1154; EC 2.2.1.7): FHG64_RS08505 (WP_139065996.1, 591 aa)
- pdxA, 4-hydroxy-L-threonine phosphate dehydrogenase PdxA (COG1995; EC 1.1.1.262): FHG64_RS09830 (WP_139066237.1, 348 aa)
- pdxJ, Pyridoxine 5'-phosphate synthase PdxJ (COG0854; EC 2.6.99.2): FHG64_RS12465 (WP_139066713.1, 237 aa)
- pdxH, Pyridoxine/pyridoxamine 5'-phosphate oxidase (COG0259; EC 1.4.3.5): FHG64_RS02085 (WP_139064855.1, 214 aa), FHG64_RS16560 (WP_139067433.1, 181 aa)
Not found in this genome: pdxK (COG2240), SNZ1 (COG0214), SNZ2 (COG0311)
